Amino acids and related molecules in Prosthecobacter debontii ATCC 700200
Subsystem of EMBL GEMs Prosthecobacter debontii ATCC 700200, a genome-scale metabolic model of Prosthecobacter debontii ATCC 700200. It holds 12 reactions and 8 genes.
The model file names no subsystems; reactions are grouped by the subsystem or pathway that their identifiers have in BiGG, VMH, KEGG or MetaCyc, so a group may be only a fragment of its pathway.

1. Acetylornithine deacetylase (ACODA_1), EC 3.5.1.14, 3.5.1.16
   N2-Acetyl-L-ornithine + H2O → Acetate + L Ornithine  (cytosol)
   Genes: WP_078813013.1

2. Ornithine carbamoyltransferase (OCBT_1), EC 2.1.3.3
   Carbamoyl phosphate + L Ornithine ⇌ L-Citrulline + H+ + Phosphate  (cytosol)
   Genes: WP_078814719.1

3. Dihydroxy acid dehydratase  2 3 dihydroxy 3 methylpentanoate (DHAD3)
   (R)-2,3-Dihydroxy-3-methylpentanoate → H2O + R 2 Oxo 3 methylpentanoate  (cytosol)
   Genes: WP_078814374.1

4. Isoleucine dehydrogenase (ILEDHr), EC 1.4.1.20, 1.4.1.9
   H2O + L-Isoleucine + NAD+ ⇌ H+ + NADH + Ammonium + R 2 Oxo 3 methylpentanoate  (cytosol)

5. Imidazole glycerol 3 phosphate synthase (IG3PS_1), EC 2.4.2.-, 4.1.3.-, 4.3.2.
   L-Glutamine + 5-[(5-phospho-1-deoxyribulos-1-ylamino)methylideneamino]-1-(5-phosphoribosyl)imidazole-4-carboxamide → 5-Amino-1-(5-Phospho-D-ribosyl)imidazole-4-carboxamide + D-erythro-1-(Imidazol-4-yl)glycerol 3-phosphate + L-Glutamate + 2 H+  (cytosol)
   Genes: WP_078816166.1

6. Imidazoleglycerol phosphate dehydratase (IGPDH_1), EC 4.2.1.19
   D-erythro-1-(Imidazol-4-yl)glycerol 3-phosphate + H+ → H2O + 3-(Imidazol-4-yl)-2-oxopropyl phosphate  (cytosol)
   Genes: WP_078815213.1

7. Histidinol phosphate transaminase (HSTPTr), EC 2.6.1.9
   L-Glutamate + 3-(Imidazol-4-yl)-2-oxopropyl phosphate → 2-Oxoglutarate + H+ + L-Histidinol phosphate  (cytosol)
   Genes: WP_078812032.1

8. Sulfinoalanine decarboxylase (SALADC2), EC 4.1.1.15, 4.1.1.29
   L-Cysteate → CO2 + Taurine  (cytosol)

9. Tryptophanase  L cysteine (TRPAS1), EC 4.4.1.1, 4.4.1.28, 4.4.1.8
   L-Cysteine + H2O → H+ + Hydrogen sulfide + Ammonium + Pyruvate  (cytosol)
   Genes: WP_078812363.1

10. 2 keto 4 methylthiobutyrate transamination (UNK5)
   L-Aspartate + 2-keto-4-methylthiobutyrate → L-Methionine + Oxaloacetate  (cytosol)

11. L methionine S oxide reductase  H2O2 (METSR_S2)
   Hydrogen peroxide + L-Methionine → H2O + L Methionine S oxide  (cytosol)
   Genes: WP_078813775.1

12. L methionine S oxide reductase  trdrd (METSR_S1), EC 1.8.4.13, 1.8.4.14
   Reduced thioredoxin + L Methionine S oxide → H2O + L-Methionine + Oxidized thioredoxin  (cytosol)
   Genes: WP_078813775.1